One subsystem of EMBL GEMs Bacillus bataviensis LMG 21833, a genome-scale metabolic model of Bacillus bataviensis LMG 21833: 3 reactions and 4 genes.
The model file names no subsystems; reactions are grouped by the subsystem or pathway that their identifiers have in BiGG, VMH, KEGG or MetaCyc, so a group may be only a fragment of its pathway.

1. Dihydropyrimidinase (5,6-dihydrouracil), EC 3.5.2.2
   5,6-dihydrouracil + H2O => H+ + N-Carbamoyl-beta-alanine  (cytosol)
   Genes: WP_007087577.1 or WP_007087580.1

2. B-ureidopropionase, EC 3.5.1.6
   2 H+ + H2O + N-Carbamoyl-beta-alanine => Beta-Alanine + CO2 + Ammonium  (cytosol)
   Genes: WP_007085969.1

3. Dihydrouracil dehydrogenase (NADP), EC 1.3.1.2
   5,6-dihydrouracil + NADP+ <=> H+ + NADPH + Uracil  (cytosol)
   Genes: WP_007085507.1

Subsystem: Pyrimidine catabolism